Organism: Chimaeribacter californicus. Proteins placed by automatic annotation (unreviewed entries).

Member: aldose 1-epimerase (EC 5.1.3.3). Genes: galM (CYR55_19555, A0A2N5DXJ8), CYR55_02395 (A0A2N5EGM1)
  alpha-D-glucose = beta-D-glucose [RHEA:10264]

Pathway: hexose metabolism (carbohydrate metabolism) in Chimaeribacter californicus.
